pyrimidine nucleobases salvage I

Organism: Manihot esculenta
Source: CassavaCyc table of unknown date (computationally predicted pathway/genome database)

Reactions in order:
1. 5-phospho-α-D-ribose 1-diphosphate + uracil => diphosphate + UMP (EC 2.4.2.9; URACIL-PRIBOSYLTRANS-RXN)
   enzyme: uracil phosphoribosyltransferase, encoded by Manes.05G202600, Manes.09G096300, Manes.15G152400, Manes.15G159500

Genes (4): Manes.05G202600, Manes.09G096300, Manes.15G152400, Manes.15G159500

Identifier: PWY-7183
Synonyms: uracil salvage
Pathway class: Pyrimidine Nucleotide Salvage
Part of: superpathway of pyrimidine nucleobases salvage; superpathway of pyrimidine ribonucleosides salvage
Linked pathways: UMP -> UTP and CTP de novo biosynthesis
Evidence in the reference record: experimental

Summary (from the reference record of this pathway):
General Background The essential ribonucleoside triphosphates (UTP and CTP) can be synthesized either de novo (see superpathway of pyrimidine ribonucleotides de novo biosynthesis) or by utilizing free pyrimidine bases (uracil and cytosine) or their nucleosides (uridine and cytidine) by importing them from the environment. Both free bases and nucleosides can be imported into the cell by specialized transporters [PMID 8982282, 22616996, 22857534]. On the other hand, nucleotides (which are phosphorylated) can not be imported due to their negative charge, and thus can not be salvaged from the environment. Salvage is very important for many types of organisms and cells. Studies with the plant Arabidopsis thaliana showed that uracil salvage is necessary for early development [PMID 19563437] and that uridine salvage plays a crucial role in photoassimilate allocation and partioning [PMID 21828290]. The inability to salvage uracil caused a light-dependent dramatic pale-green to albino phenotype, dwarfism and the inability to produce viable progeny in loss-of-function mutants [PMID 19563437]. In mammals it is generally accepted that only the liver and kidney maintain de novo pyrimidine and purine synthesis, and supply other tissues and organs, including the brain, with pyrimidine nucleosides (mainly uridine) and purine nucleosides and bases for nucleotide synthesis [PMID 11782482, 15772079, 16769123]. Any of the pyrimidine bases and pyrimidine nucleosides can in theory serve as a total source of pyrimidine for ribonucleoside triphosphates biosynthesis (and subsequently for deoxyribonucleoside triphosphates synthesis). It is well documented that yeast prefer to salvage nucleobases, while animals prefer the salvage of nucleosides. About This Pathway The key enzyme in the salvage of the pyrimidine nucleobase uracil is uracil phosphoribosyltransferase (UPRT) (EC 2.4.2.9), which transfers a phosphoribosyl group from 5-phospho-α-D-ribose 1-diphosphate (PRPP) to uracil, generating UMP in a single step. The enzyme is found in archaea, bacteria, lower eukaryotes and plants [PMID 16660311, 216696, 2189783, 8856065, 11773618, 14658380]. This pathway was shown to be the major route for uracil salvage in potato tubers [PMID 12244448]. Mammals lack the enzyme, and thereby are unable to perform the one-step salvage of uracil [PMID 15685165] and are limited to recycling pyrimidine nucleosides via uridine kinases (see pyrimidine ribonucleosides salvage I). Some archaea, bacteria and lower eukaryotes that possess the enzyme cytosine deaminase (EC 3.5.4.1) are also able to salvage exogenously supplied cytosine by converting it to uracil (see pyrimidine nucleobases salvage II).
